Organism: Hafnia paralvei. Proteins placed by automatic annotation (unreviewed entries).

Other members. Genes: purR (CJD50_08390, A0A2A2MF93)

Pathway: purine nucleotide biosynthesis (purine metabolism) in Hafnia paralvei.
